Lipopolysaccharide biosynthesis in Paracoccus homiensis

Class: Bacterial outer membrane biogenesis. Proteins placed by automatic annotation (unreviewed entries).

Member: 3-deoxy-8-phosphooctulonate synthase (EC 2.5.1.55). Genes: kdsA (SAMN04489858_1066, A0A1I0EYU5)
  D-arabinose 5-phosphate + phosphoenolpyruvate + H2O = 3-deoxy-alpha-D-manno-2-octulosonate-8-phosphate + phosphate [RHEA:14053]
